Clusters of the STRING functional association network
Organism: Blautia producta ATCC 27340 = DSM 2950

Iron ion transmembrane transport, and This entry represents the core domain of the ferrous iron (Fe2+) transport protein FeoA found in bacteria. This domain also occurs at the C-terminus in related proteins. The transporter Feo is composed of three proteins: FeoA a small, soluble ...: C3R19_20140, FeoA, feoB-2, C3R19_20785, FeoB_2, FeoB_3
Mixed, incl. Iron transport, and Peptidyl-cysteine modification: TrmL, HypE, C3R19_08255, C3R19_08260, feoB, C3R19_08270, GerN, NorM_6, AsrC_3, Npr
Mixed, incl. Iron transport, and Sodium/hydrogen exchanger family: C3R19_08255, C3R19_08260, feoB, C3R19_08270, GerN
Mixed, incl. Pantothenate and CoA biosynthesis, and Helix_turn_helix ASNC type: Sfp_2, PanE, MepA_29, GCA_000373885_04414, C3R19_11555, MepA_28, EamA_1, Lrp, PatA_3, C3R19_11615, YtrA_7, YtrB_1, C3R19_24025, C3R19_24030, C3R19_17740, coaE, YycJ, C3R19_17720, C3R19_17715
Mixed, incl. Pantothenate and CoA biosynthesis, and Helix_turn_helix ASNC type: Sfp_2, Lrp, PatA_3, C3R19_11615, YtrA_7, YtrB_1, C3R19_24025, C3R19_24030, C3R19_17740, coaE, YycJ, C3R19_17720, C3R19_17715
Mixed, incl. Helix_turn_helix, Arsenical Resistance Operon Repressor, and Helix_turn_helix gluconate operon transcriptional repressor: C3R19_11615, YtrA_7, YtrB_1, C3R19_24025, C3R19_24030
Mixed, incl. L-phosphoserine phosphatase activity, and 4-phosphopantetheinyl transferase superfamily: Sfp_2, C3R19_17740, coaE, YycJ, C3R19_17720, C3R19_17715
Mixed, incl. Triose-phosphate Transporter family, and Cellular modified amino acid biosynthetic process: PanE, MepA_29, GCA_000373885_04414, C3R19_11555, MepA_28, EamA_1
Trypsin-like peptidase domain, and TRAM domain: RlmCD_3, YhaM, HhoB_2, HhoB_1, HtrA, PspC
ABC-type maltose transporter activity, and Bacterial extracellular solute-binding protein: SugC_1, MsmE_9, LacF_12, YcjP_5, MsmE_8, CycB_1, YcjO_2, YcjP_4, C3R19_12655, C3R19_12660, C3R19_12665, GCA_000373885_03545, GCA_000373885_03546, GCA_000373885_03547, AraQ_49, LacF_29, MsmE_4, UgpA_1, AraQ_7, sugB_1, lacF_6, C3R19_18440, GCA_000373885_04177, GCA_000373885_04178, GCA_000373885_04179, GCA_000373885_04391, LacF_28, AraQ_47, GCA_000373885_04695, GCA_000373885_04696, AraN_3, AraP_9, AraQ_21, MsmE_14, UgpA_4, AraQ_23, MsmE_15, AraP_10, SugB_7, YcjP_8, AraP_21, MsmE_28, LacF_30
ABC-type maltose transporter activity, and Bacterial extracellular solute-binding protein: SugC_1, MsmE_9, LacF_12, YcjP_5, MsmE_8, CycB_1, YcjO_2, YcjP_4, C3R19_12655, C3R19_12660, C3R19_12665, GCA_000373885_03545, GCA_000373885_03546, GCA_000373885_03547, AraQ_49, LacF_29, sugB_1, lacF_6, C3R19_18440, GCA_000373885_04177, GCA_000373885_04178, GCA_000373885_04179, GCA_000373885_04391, LacF_28, AraQ_47, GCA_000373885_04695, GCA_000373885_04696, AraN_3, AraP_9, AraQ_21, YcjP_8, AraP_21, MsmE_28, LacF_30
Mixed, incl. ABC-type maltose transporter activity, and Regulation of nitrogen utilization: SugC_1, C3R19_12655, C3R19_12660, C3R19_12665, GCA_000373885_03545, GCA_000373885_03546, GCA_000373885_03547, AraQ_49, LacF_29, sugB_1, lacF_6, C3R19_18440, GCA_000373885_04391, LacF_28, AraQ_47, GCA_000373885_04695, GCA_000373885_04696, AraN_3, AraP_9, AraQ_21, YcjP_8, AraP_21, MsmE_28, LacF_30
Mixed, incl. ABC-type maltose transporter activity, and ATP-binding cassette (ABC) transporter complex, substrate-binding subunit-containing: SugC_1, GCA_000373885_03545, GCA_000373885_03546, GCA_000373885_03547, AraQ_49, LacF_29, GCA_000373885_04391, LacF_28, AraQ_47, GCA_000373885_04695, GCA_000373885_04696, AraN_3, AraP_9, AraQ_21, LacF_30
Mixed, incl. ATP-binding cassette (ABC) transporter complex, substrate-binding subunit-containing, and ABC-type maltose transporter activity: SugC_1, GCA_000373885_04391, LacF_28, AraQ_47, GCA_000373885_04695, GCA_000373885_04696, AraN_3, AraP_9, AraQ_21, LacF_30
ABC-type maltose transporter activity, and Regulation of nitrogen utilization: GCA_000373885_04695, GCA_000373885_04696, AraN_3, AraP_9, AraQ_21
ABC-type maltose transporter activity, and Bacterial extracellular solute-binding protein: GCA_000373885_03545, GCA_000373885_03546, GCA_000373885_03547, AraQ_49, LacF_29
Regulation of nitrogen utilization, and ABC-type maltose transporter activity: C3R19_12655, C3R19_12660, C3R19_12665, YcjP_8, AraP_21, MsmE_28
Bacterial extracellular solute-binding protein, and ABC-type maltose transporter activity: MsmE_8, CycB_1, YcjO_2, YcjP_4, GCA_000373885_04177, GCA_000373885_04178, GCA_000373885_04179
Carbohydrate transmembrane transport, and ABC transporters: MsmE_14, UgpA_4, AraQ_23, MsmE_15, AraP_10, SugB_7
ABC-type maltose transporter activity, and Bacterial extracellular solute-binding protein: AraQ_8, AraP_4, YesO_2, LacE_3, LacG_4, LacF_32, LacE_6, LacE_2, LacG_1, LacF_4, YesO_4, AraP_11, LacG_2, AraN_4, LacF_15, LacG_3, C3R19_16455, C3R19_16450, C3R19_16445, YesO_9, LacF_23, AraQ_39, GCA_000373885_04036, GCA_000373885_04037, GCA_000373885_04038, GCA_000373885_04039, LacF_5, araQ_6, C3R19_02740, araQ_18, LacF_13, cycB_2, AraQ_51, AraP_20, MdxE_2
Mixed, incl. Peptidyl-glutamine methylation, and Ribose/Galactose Isomerase: upp, rpiB, YwlC, CwlD, prfA, prmC, C3R19_23265, GCA_000373885_00925, GCA_000373885_01684, FabG_1, truA, tadA
Mixed, incl. Carbohydrate transmembrane transporter activity, and MetI-like superfamily: AraQ_8, AraP_4, YesO_2, YesO_4, AraP_11, LacG_2, AraN_4, LacF_15, LacG_3, C3R19_16455, C3R19_16450, C3R19_16445, YesO_9, LacF_23, AraQ_39, LacF_5, araQ_6, C3R19_02740, araQ_18, LacF_13, cycB_2, AraQ_51, AraP_20, MdxE_2
Mixed, incl. ABC-type maltose transporter activity, and MetI-like superfamily: AraN_4, LacF_15, LacG_3, YesO_9, LacF_23, AraQ_39, araQ_18, LacF_13, cycB_2, AraQ_51, AraP_20, MdxE_2
Mixed, incl. MetI-like superfamily, and ABC-type maltose transporter activity: AraN_4, LacF_15, LacG_3, araQ_18, LacF_13, cycB_2
Mixed, incl. Glycine biosynthetic process from serine, and Allosteric enzyme: upp, rpiB, YwlC, CwlD, GCA_000373885_00925
Mixed, incl. Carbohydrate transmembrane transporter activity, and Bacterial extracellular solute-binding protein: AraQ_8, AraP_4, YesO_2, YesO_4, AraP_11, LacG_2, C3R19_16455, C3R19_16450, C3R19_16445, LacF_5, araQ_6, C3R19_02740
Mixed, incl. MetI-like superfamily, and Carbohydrate transmembrane transport: AraQ_8, AraP_4, YesO_2, LacF_5, araQ_6, C3R19_02740
Regulation of nitrogen utilization, and ABC-type maltose transporter activity: LacE_3, LacG_4, LacF_32, LacE_6, LacE_2, LacG_1, LacF_4
Mixed, incl. Regulation of nitrogen utilization, and Glycosyl hydrolases family 2, sugar binding domain: LacZ_1, YcjP_1, AraP_1, MsmE_2, C3R19_05580, MsmE_25, GCA_000373885_04694
Protein of unknown function (DUF2961), and Bacterial extracellular solute-binding protein: C3R19_04785, UgpA_2, SugB_4, C3R19_04800, C3R19_04805
Mixed, incl. Glycosyl hydrolases family 2, TIM barrel domain, and ABC-type maltose transporter activity: GCA_000373885_01919, MdxE_1, LacF_24, AraQ_41, UidA_2
Mixed, incl. Glycosyl hydrolases family 2, sugar binding domain, and Xylose isomerase-like TIM barrel: CsxA_8, IolI_2, SugB_14, YcjO_6, MsmE_31
Mixed, incl. ATP-binding cassette (ABC) transporter complex, substrate-binding subunit-containing, and Heme: XylB_8, XylB_7, C3R19_14365, UgpC, SugC_2, SugB_11, LacF_27, EltP_2, SrlR, HemN
ATP-binding cassette (ABC) transporter complex, substrate-binding subunit-containing, and ABC-type maltose transporter activity: UgpC, SugC_2, SugB_11, LacF_27, EltP_2
Mixed, incl. Glycosyl hydrolases family 38 C-terminal domain 1, and DNA polymerase alpha chain like domain: GCA_000373885_03977, GCA_000373885_03978, GCA_000373885_03979, GCA_000373885_03980, GCA_000373885_03981
Mixed, incl. Arginine biosynthetic process, and Oxidoreductase family, NAD-binding Rossmann fold: C3R19_06820, GCA_000373885_02642, SugB_13, SugA_3, GCA_000373885_02646
Mixed, incl. Alpha mannosidase, middle domain, and Aminopeptidase I zinc metalloprotease (M18): GmhA, MngB_1, SugB_2, LacF_7, AraN_1, YpdA_11, C3R19_12705, MsmE_16, C3R19_12715, LacF_14, SugB_8, MngB_4, ApeA
Mixed, incl. Alpha mannosidase, middle domain, and Bacterial extracellular solute-binding protein: YpdA_11, C3R19_12705, MsmE_16, C3R19_12715, LacF_14, SugB_8, MngB_4
Mixed, incl. Alpha mannosidase, middle domain, and SIS domain: GmhA, MngB_1, SugB_2, LacF_7, AraN_1
Mixed, incl. D-xylose metabolic process, and Iron-containing alcohol dehydrogenase: Mdh_2, AraQ_29, AraP_12, MsmE_18, NagC_7
